AGORA2 Bacillus clausii KSM K16: Tyrosine metabolism
Organism: Bacillus clausii KSM K16
6 reactions and 12 genes.

- 3,4-Dihydroxymandelaldehyde + H+ + NADH <=> 3,4-Dihydroxyphenylethyleneglycol + NAD+ in the cytosol. 3, 4-Dihydroxyphenylethyleneglycol:NAD+ Oxidoreductase (EC 1.1.1.1), encoded by g.2880.peg.3967 or g.2880.peg.1205 or g.2880.peg.2810 or g.2880.peg.2081 or g.2880.peg.3330.
- 3-Hydroxyphenylacetate + H+ + NADH + O2 => (3,4-dihydroxyphenyl)acetate + H2O + NAD+ in the cytosol. 3-Hydroxyphenylacetate,NADH:oxygen oxidoreductase (3-hydroxylating) (EC 1.14.13.3), encoded by g.2880.peg.4177.
- 4-hydroxyphenylacetate + H+ + NADH + O2 => (3,4-dihydroxyphenyl)acetate + H2O + NAD+ in the cytosol. 4-hydroxyphenylacetate,nadh[c]:oxygen oxidoreductase (3-hydroxylating) (EC 1.14.13.3), encoded by g.2880.peg.4177.
- NAD+ + Prephenate => 3-(4-hydroxyphenyl)pyruvate + CO2 + NADH in the cytosol. prephenate dehydrogenase (EC 1.3.1.12), encoded by 66692.6.2025_15.peg.
- 2-Oxoglutarate + L-tyrosine <=> 3-(4-hydroxyphenyl)pyruvate + L-glutamate in the cytosol. Tyrosine Transaminase (EC 2.6.1.1, 2.6.1.5, 2.6.1.57, 2.6.1.9), encoded by 66692.6.2024_17_20.peg or 66692.6.2024_17_20.peg or 66692.6.289_21.peg or 66692.6.290_21.peg or 66692.6.3109_21.peg.
- NADP+ + Prephenate => 3-(4-hydroxyphenyl)pyruvate + CO2 + NADPH in the cytosol. PrephenateNADP+ oxidoreductase(decarboxylating) (EC 1.3.1.13), encoded by g.2880.peg.1687.

Genes: g.2880.peg.3967, g.2880.peg.1205, g.2880.peg.2810, g.2880.peg.2081, g.2880.peg.3330, g.2880.peg.4177, 66692.6.2025_15.peg, g.2880.peg.1687, 66692.6.2024_17_20.peg, 66692.6.289_21.peg, 66692.6.290_21.peg, 66692.6.3109_21.peg